A KEGG organism pathway
Organism: Xanthomonas citri subsp. citri 306 (Prokaryotes > Bacteria > other Gammaproteobacteria > Xanthomonas)
The steps and any description are KEGG's general ones. This genome's genes are matched to them by orthology.

[Reactions]
- Palmitoyl-CoA => Hexadecanoic acid. Palmitoyl-CoA + H2O <=> CoA + Hexadecanoic acid (R01274, EC 3.1.2.2, 3.1.2.20, 3.1.2.-). Catalysed by acyl-CoA thioesterase I: tesA (XAC0833); acyl-CoA thioesterase II: tesB (XAC1243).
- Stearoyl-CoA => Oleoyl-CoA. Stearoyl-CoA + 2 Ferrocytochrome b5 + Oxygen + 2 H+ <=> Oleoyl-CoA + 2 Ferricytochrome b5 + 2 H2O (R02222, EC 1.14.19.1). Catalysed by stearoyl-CoA desaturase (Delta-9 desaturase): desC (XAC1378), XAC0180.
- Links Stearoyl-CoA and Oleoyl-CoA. Stearoyl-CoA + NADPH + H+ + Oxygen <=> Oleoyl-CoA + NADP+ + 2 H2O (R12048, EC 1.14.19.-). Catalysed by NADPH-dependent stearoyl-CoA 9-desaturase: XAC3959; stearoyl-CoA 9-desaturase NADPH oxidoreductase: XAC3960.
- Palmitoyl-CoA => Palmitoleoyl-CoA. Palmitoyl-CoA + 2 Ferrocytochrome b5 + Oxygen + 2 H+ <=> Palmitoleoyl-CoA + 2 Ferricytochrome b5 + 2 H2O (R12173, EC 1.14.19.1). Catalysed by stearoyl-CoA desaturase (Delta-9 desaturase): desC, XAC0180.

The pathway described above: Biosynthesis of unsaturated fatty acids - Xanthomonas citri subsp. citri 306
KEGG pathway xac01040
Class: Metabolism > Lipid metabolism
